DNA damage response > nucleotide excision repair (NER) > multi-functional TFIIh complex
Ceratophyllum demersum, MapMan bin assignment (PLAZA 5.0)

Identifier: 14.6.3
Parent bin: DNA damage response > nucleotide excision repair (NER)
Child terms with annotated genes: DNA damage response > nucleotide excision repair (NER) > multi-functional TFIIh complex > CAK kinase module (5); DNA damage response > nucleotide excision repair (NER) > multi-functional TFIIh complex > core module (9)

DNA damage response > nucleotide excision repair (NER) > multi-functional TFIIh complex > CAK kinase module (5):
- CDE10G0931
- CDE11G0389
- CDE02G2562
- CDE05G1124
- CDE06G1965

DNA damage response > nucleotide excision repair (NER) > multi-functional TFIIh complex > core module (9):
CDE01G0218, CDE04G2581, CDE04G2680, CDE06G0365, CDE06G0499, CDE07G1690, CDE11G0364, CDE12G0551, CDE12G0607
